# B4FTD0
Organism: Zea mays

Receptors in cell-cell communication lists:
- A0A3L6DCL9: listed by PlantPhoneDB; from orthologs
- C4JBD1: listed by PlantPhoneDB; from orthologs
- K7VD92: listed by PlantPhoneDB; from orthologs